A KEGG organism pathway
Organism: Vigna unguiculata (cowpea) (Eukaryotes > Plants > Eudicots > Pea family)
The steps and any description are KEGG's general ones. This genome's genes are matched to them by orthology.

[Genes]
* rpoB (13080421): RNA polymerase beta subunit [K03043; EC 2.7.7.6]
* 114167055: LOW QUALITY PROTEIN: uncharacterized protein LOC114167055 [K03046; EC 2.7.7.6]
* rpoC1 (13080422): RNA polymerase beta [K03046; EC 2.7.7.6]
* rpoC2 (13080423): RNA polymerase beta' subunit [K03046; EC 2.7.7.6]
* rpoA (13080458): RNA polymerase alpha subunit [K03040; EC 2.7.7.6]
* 114164557: DNA-directed RNA polymerase II subunit RPB2-like [K03010; EC 2.7.7.6]
* 114187501: DNA-directed RNA polymerase II subunit RPB2 [K03010; EC 2.7.7.6]
* NRPB1 (114173362): DNA-directed RNA polymerase II subunit 1 [K03006; EC 2.7.7.6]
* 114179231: DNA-directed RNA polymerases II, IV and V subunit 3-like [K03011]
* NRPB11 (114168677): DNA-directed RNA polymerases II, IV and V subunit 11 [K03008]
* 114166234: DNA-directed RNA polymerase II subunit 4 [K03012]
* 114189204: DNA-directed RNA polymerases IV and V subunit 4-like [K03012]
* 114193454: DNA-directed RNA polymerase II subunit 4 [K03012]
* 114176524: DNA-directed RNA polymerase II subunit RPB7 [K03015]
* 114195386: DNA-directed RNA polymerase II subunit RPB7-like [K03015]
* 114162789: DNA-directed RNA polymerases II, IV and V subunit 9A [K03017]
* 114177895: DNA-directed RNA polymerases II, IV and V subunit 9A-like [K03017]
* NRPC2 (114182455): DNA-directed RNA polymerase III subunit 2 isoform X1 [K03021; EC 2.7.7.6]
* NRPC1 (114169200): DNA-directed RNA polymerase III subunit 1 isoform X1 [K03018; EC 2.7.7.6]
* 114172435: DNA-directed RNA polymerases I and III subunit RPAC2-like [K03020]
* 114180555: DNA-directed RNA polymerases I and III subunit RPAC2-like [K03020]
* 114180556: DNA-directed RNA polymerases I and III subunit RPAC2-like [K03020]
* 114180560: DNA-directed RNA polymerases I and III subunit RPAC2-like [K03020]
* 114184304: DNA-directed RNA polymerases I and III subunit RPAC2 [K03020]
* 114186980: DNA-directed RNA polymerases I and III subunit RPAC1-like [K03027]
* 114188880: DNA-directed RNA polymerases I and III subunit RPAC1-like isoform X1 [K03027]
* 114190410: DNA-directed RNA polymerase III subunit RPC3 [K03023]
* 114163003: DNA-directed RNA polymerase III subunit RPC4-like [K03026]
* 114169979: DNA-directed RNA polymerase III subunit rpc4-like [K03026]
* 114177028: DNA-directed RNA polymerase III subunit RPC4-like isoform X1 [K03026]
* 114177384: DNA-directed RNA polymerase III subunit RPC4-like [K03026]
* 114173862: DNA-directed RNA polymerase III subunit RPC5 [K14721]
* 114165993: DNA-directed RNA polymerase III subunit RPC6 [K03025]
* 114187277: DNA-directed RNA polymerase III subunit RPC7-like [K03024]
* 114165110: DNA-directed RNA polymerase III subunit RPC8-like isoform X1 [K03022]
* 114167342: DNA-directed RNA polymerase III subunit RPC8-like isoform X1 [K03022]
* 114178278: DNA-directed RNA polymerase III subunit RPC9-like isoform X1 [K25304]
* 114192424: DNA-directed RNA polymerase III subunit RPC9-like [K25304]
* 114183947: DNA-directed RNA polymerase III subunit RPC10-like [K03019]
* NRPA2 (114169813): DNA-directed RNA polymerase I subunit 2 [K03002; EC 2.7.7.6]
* NRPA1 (114190054): DNA-directed RNA polymerase I subunit 1 [K02999; EC 2.7.7.6]
* 114180089: LOW QUALITY PROTEIN: DNA-directed RNA polymerase I subunit RPA12-like [K03000]
* 114164448: DNA-directed RNA polymerase I subunit RPA49 [K03005]
* RPB5E (114163623): DNA-directed RNA polymerase V subunit 5C [K03013]
* 114164174: DNA-directed RNA polymerase V subunit 5C-like isoform X1 [K03013]
* NRPE5 (114177274): DNA-directed RNA polymerase V subunit 5A-like [K03013]
* 114181159: DNA-directed RNA polymerases II and IV subunit 5A-like [K03013]
* 114181462: DNA-directed RNA polymerases II and IV subunit 5A-like [K03013]
* 114189635: DNA-directed RNA polymerases II, IV and V subunit 6A-like [K03014]
* 114190629: DNA-directed RNA polymerases II, IV and V subunit 6A-like [K03014]
* 114162669: DNA-directed RNA polymerases II, IV and V subunit 8B-like [K03016]
* 114189898: DNA-directed RNA polymerases II, IV and V subunit 8B-like [K03016]
* NRPB12 (114181371): DNA-directed RNA polymerases II, IV and V subunit 12 [K03009]
* 114162595: DNA-directed RNA polymerase subunit 10-like protein [K03007]
* 114174164: DNA-directed RNA polymerase subunit 10-like protein [K03007]
* NRPD1A (114173701): LOW QUALITY PROTEIN: DNA-directed RNA polymerase IV subunit 1-like [K16250; EC 2.7.7.6]
* NRPD1B (114170000): DNA-directed RNA polymerase V subunit 1 [K16251; EC 2.7.7.6]
* 114162910: DNA-directed RNA polymerases IV and V subunit 2-like [K16252; EC 2.7.7.6]
* NRPE7 (114190193): DNA-directed RNA polymerase V subunit 7 [K16253]

This pathway is RNA polymerase - Vigna unguiculata (cowpea).
KEGG pathway vun03020
Class: Genetic Information Processing > Transcription
